Metabolism of proteins

Organism: Rattus norvegicus
Source: Reactome R-RNO-392499; GO: protein metabolic process (GO:0019538)

Inferred computationally, by protein orthology, from the curated human pathway; names of forms and residue numbers follow that pathway's proteins.

PMID: 17998403, 23026158, 6117463, 22649613

Contains the pathways:
- Protein repair
- Peptide hormone metabolism
- Protein folding
- Post-translational protein modification
- Surfactant metabolism
- Translation
- Regulation of IGF Activity by IGFBP
- Mitochondrial protein degradation

Members (sub-pathways included) (1702): A0A096MJS6, A0A0G2JTT4, A0A0G2JXD0, A0A0G2K8X5, A0A1W2Q645, A0A8I5Y8A6, A0A8I5ZKJ3, A0A8I5ZKV9, A0A8I5ZMG5, A0A8I5ZNE7, A0A8I5ZS01, A0A8I5ZVY2, A0A8I5ZWU0, A0A8I5ZX29, A0A8I5ZXC8, A0A8I5ZXX9, A0A8I5ZYY0, A0A8I6A0T5, A0A8I6A205, A0A8I6A5I4, A0A8I6A7P3, A0A8I6A803, A0A8I6A9Y1, A0A8I6AAL1, A0A8I6AAU0, A0A8I6AFW8, A0A8I6AGE4, A0A8I6AGQ8, A0A8I6AH21, A0A8I6AH33, A0A8I6AHG2, A0A8I6AII9, A0A8I6AIV4, A0A8I6AL23, A0A8I6ALB4, A0A8I6AMA7, A0A8I6ANV8, A0A8I6AP14, A0A8I6APA0, A0A8I6AS77, A0A8I6ASM9, A0A8I6ASW5, A0A8I6AW91, A0A8I6G4V0, A0A8I6G5V3, A0A8I6GEV9, A0A8I6GLS6, A0A8I6GM17, A0A8J8XG14, A0A8J8YRV3, A4gnt, AABR07072440.1, AC132020.1, ATP6, ATP8, Aaas, Abca3, Abraxas1, Abraxas2, Acad8, Acadsb, Acat1, Ace, Ace2, Aco2, Acot1, Acot2, Acot3, Acot5, Actg1, Actl6a, Actr10, Actr1a, Actr5, Actr8, Adam10, Adamts1, Adamts10, Adamts12, Adamts13, Adamts14, Adamts15, Adamts16, Adamts17, Adamts18, Adamts19, Adamts2, Adamts20, Adamts3, Adamts4, Adamts5, Adamts6, Adamts7, Adamts8, Adamts9, Adamtsl1, Adamtsl2, Adamtsl3, Adamtsl4, Adamtsl5, Adgrf5, Adora2a, Adora2b, Adra2a, Adra2c, Adrb2, Adrm1, Afg3l2, Afp, Agt, Ahsg, Akp3, Alas1, Alb, Aldh18a1, Aldh1b1, Aldh2, Alg1, Alg12, Alg13, Alg14, Alg2, Alg3, Alg6, Alg8, Alg9, Alpg, Alpi, Alpl, Alpp, Ambn, Amdhd2, Amelx, Amfr, Amtn, Ank1, Ankrd28, Ankrd9, Ano8, Apc, Apeh, Aplp2, Apoa1, Apoa2, Apoa5, Apob, Apoe, Apol2, Apol7bl1, Apol9a, Apol9a-Apol7a, App, Ar, Arcn1, Areg, Arf1, Arf3, Arf4, Arf5, Arfgap1, Arfgap2, Arfgap3, Arg2, Arrb1, Arrb2, Arsa, Arsb, Arsg, Arsi, Arsj, Arsk, Arsl, Art3, Art4, Asb1, Asb12, Asb13, Asb14, Asb15, Asb16, Asb17, Asb18, Asb4, Asb5, Asb6, Asb7, Asb9, Ascc2, Ascc3, Asgr1, Asgr2, Asxl1, Asxl2, Atp5f1a, Atp5f1b, Atp5f1c, Atp5mg, Atp5pd, Atp5pf, Atp5po, Atp6ap2, Atrnl1, Atxn3, Atxn7, Aurkb, Axin1, Axin2, B0BMX8, B0BMZ0, B0BN19, B0BN68, B0BNN4, B1H249, B1WBW2, B2GUZ0, B2GV62, B2RYT4, B2RZ57, B2RZ68, B2RZ82, B2RZD0, B2RZD5, B3DM89, B3galnt2, B3glct, B3gnt2, B3gnt3, B3gnt5, B3gnt6, B3gnt7, B3gnt8, B3gnt9, B4F7B2, B4F7B6, B4galnt2, B4galt2, B4galt3, B4galt4, B4galt5, B4galt6, B4gat1, B5DEF8, B5DEN5, B5DEP2, B5DER5, B5DF17, B5DF86, Babam1, Babam2, Bap1, Bard1, Bche, Bcl10, Bdh1, Becn1, Bet1, Bet1l, Bglap, Birc2, Birc5, Blm, Bmp15, Bmp4, Bpifb2, Brca1, Brcc3, Bst1, Btbd1, Btbd6, Btrc, C1galt1, C1galt1c1, C3, C4a, C4b, COX1, COX2, COX3, CYTB, Calm3, Calr, Camkmt, Cand1, Canx, Casp8ap2, Cbx2, Cbx4, Ccdc22, Ccdc59, Ccdc8, Ccn1, Ccna1, Ccna2, Ccnf, Ccp110, Cct2, Cct3, Cct4, Cct5, Cct6a, Cct6b, Cct7, Cct8, Cd109, Cd52, Cd55, Cd59b, Cdc20, Cdc25a, Cdc34, Cdc73, Cdca8, Cdh2, Cdk1, Ceacam1, Ceacam6, Ces1d, Cetn2, Cftr, Cga, Cgm4, Chgb, Chm, Chml, Chmp2a, Chrdl1, Chst10, Chst4, Cish, Ckap4, Clpp, Clpx, Clspn, Cma1, Cmas, Cnih1, Cnih2, Cnih3, Cntn3, Cntn4, Cntn5, Cog1, Cog2, Cog3, Cog4, Cog5, Cog6, Cog7, Col7a1, Commd10, Commd2, Commd3, Commd4, Commd5, Commd6, Commd7, Commd8, Commd9, Cop1, Copa, Copb1, Copb2, Cope, Copg1, Copg2, Cops2, Cops3, Cops4, Cops5, Cops6, Cops7a, Cops7b, Cops8, Copz1, Copz2, Cox5a, Cox5b, Cp, Cpa3, Cpb1, Cpb2, Crppa, Cs, Csf1, Csnk1d, Csnk2a1, Csnk2a2, Csnk2b, Cst3, Ctbp1, Ctr9, Ctsa, Ctsc, Ctsd, Ctsg, Ctsh, Ctsz, Cul1, Cul2, Cul3, Cul4b, Cul5, Cul7, Cul9, Cyld, D3ZAQ4, D3ZIV1, D3ZTR1, D4A0S1, D4A3H6, D4A5G8, D4A746, D4A9Q5, D4ADD8, Dag1, Dap3, Daxx, Dbt, Dcaf10, Dcaf11, Dcaf13, Dcaf17, Dcaf4, Dcaf5, Dcaf6, Dcaf8, Dctn1, Dctn2, Dctn4, Dcun1d1, Dcun1d2, Dcun1d3, Dcun1d4, Dcun1d5, Dda1, Ddb1, Ddb2, Ddx17, Dhdds, Dhps, Dhrsx, Dlat, Dld, Dlst, Dmbt1, Dmp1, Dnajc3, Dnmt1, Dohh, Dolk, Dolpp1, Dpagt1, Dph5, Dph6, Dpm1, Dpm2, Dpm3, Dpp4, Dtl, Dync1h1, Dync1i1, Dync1i2, Dync1li1, Dync1li2, Dynll1, Dynll2, ENSRNOG00000066972, ENSRNOG00000069479, Ech1, Eci1, Eef1a1, Eef1akmt1, Eef1akmt2, Eef1d, Eef1g, Eef2, Eef2kmt, Eid3, Eif1ax, Eif2b1, Eif2b2, Eif2b3, Eif2b4, Eif2b5, Eif2s1, Eif2s3, Eif3a, Eif3b, Eif3c, Eif3d, Eif3e, Eif3f, Eif3g, Eif3h, Eif3i, Eif3j, Eif3k, Eif3l, Eif3m, Eif4a1, Eif4a2, Eif4e, Eif4ebp1, Eif4h, Eif5, Eif5a, Eif5a2, Eif5b, Elob, Eloc, Enam, Engase, Enpep, Ep300, Epas1, Eral1, Ero1b, Esr1, Etf1, Etfb, Etfbkmt, Exoc1, Exoc2, Exoc3, Exoc4, Exoc5, Exoc6, Exoc7, Exoc8, F10, F1M512, F2, F7, F7EM09, F7FLN8, F7FNG5, F8, F9, Fam20a, Fam20c, Fau, Fbn1, Fbxl15, Fbxl16, Fbxl19, Fbxl21, Fbxl3, Fbxl4, Fbxl5, Fbxl7, Fbxo10, Fbxo11, Fbxo15, Fbxo17, Fbxo2, Fbxo21, Fbxo22, Fbxo27, Fbxo30, Fbxo31, Fbxo32, Fbxo4, Fbxo40, Fbxo41, Fbxo44, Fbxo6, Fbxo7, Fbxo9, Fbxw11, Fbxw17, Fbxw2, Fbxw4, Fbxw5, Fbxw7, Fbxw8, Fbxw9, Fcgr3a, Fcsk, Fdx1, Fech, Fem1a, Fem1b, Fem1c, Ffar1, Ffar4, Fga, Fgf23, Fgg, Fh, Fkbp8, Fkrp, Fktn, Fn1, Fn3k, Fn3krp, Folr1, Folr2, Foxk1, Foxk2, Foxo4, Fpgt, Fshb, Fstl1, Fstl3, Fuca1, Fuca2, Fuom, Furin, Fut8, Gadd45gip1, Galnt1, Galnt10, Galnt11, Galnt12, Galnt13, Galnt15, Galnt16, Galnt17, Galnt18, Galnt2, Galnt5, Galnt6, Galnt7, Galnt9, Galntl5, Galntl6, Gan, Gas6, Gata6, Gbf1, Gcg, Gcnt1, Gcnt3, Gcnt4, Gcnt7, Gcsh, Gfm1, Gfm2, Gfpt1, Gfpt2, Gfus, Ggcx, Gh1, Ghrl, Gip, Glb1, Glud1, Gmds, Gmppa, Gnb1, Gnb2, Gnb3, Gnb4, Gnb5, Gne, Golga2, Golgb1, Golm1, Gorasp1, Gosr1, Gosr2, Gp2, Gpaa1, Gpat3, Gpc3, Gpihbp1, Gpld1, Gpr119, Gps1, Gria1, Grp, Gzmf, H2ac1, H2ac10, H2ac18, H2ac25, H2ac4, H2bc1, H2bc4, H2bcl1, H4c2, Hadh, Hbs1l, Hcfc1, Hdac1, Hdac2, Hdac4, Herc2, Hgs, Hic1, Hif1a, Hif3a, Hist1h2ai, Hist1h2al1, Hist1h2bq, Hltf, Hmgcs2, Hnrnpc, Hnrnpk, Hrc, Hsd17b10, Hsp90b1, Hspa8, Hspa9, Hspd1, Htra2, Iars2, Icmt, Ide, Idh2, Idh3a, Ifih1, Igf1, Igf2, Igfals, Igfbp1, Igfbp2, Igfbp3, Igfbp4, Igfbp5, Igfbp6, Igfbp7, Ikbke, Ikbkg, Il33, Il6, Incenp, Inha, Inhba, Inhbb, Inhbc, Inhbe, Ino80, Ino80b, Ino80c, Ino80d, Ino80e, Ins1, Ins2, Itih2, Izumo1r, Jmjd4, Jmjd6, Jmjd7, Josd1, Josd2, Kat2a, Kat2b, Kbtbd7, Kbtbd8, Kctd6, Kctd7, Kdelr1, Kdelr2, Kdelr3, Kdm1b, Kdm8, Keap1, Kgd4, Kin, Klhdc10, Klhl11, Klhl13, Klhl2, Klhl20, Klhl21, Klhl22, Klhl25, Klhl3, Klhl41, Klhl5, Klk13, Klk1b3, Klk5l1, Klk6, Kng2l1, Ktn1, L3mbtl2, LOC100910714, LOC120093247, LOC120093819, LOC134480579, LOC134486107, Large1, Large2, Ldhd, Leo1, Lep, Lgals1, Lhb, Lias, Lipt1, Lipt2, Lman1, Lman1l, Lman2, Lman2l, Lmcd1, Lmo7, Lonp1, Lrr1, Lrrc41, Lsamp, Ltbp1, Ltn1, Ly6d, Ly6g6d, Lypd1, Lypd2, Lypd3, Lypd4, Lypd5, Lypd6b, Lypd8, M0R3S2, M0R3S4, M0RD03, Mageb10, Malsu1, Man1a1, Man1a2, Man1c1, Man2a1, Man2a2, Manea, Map3k7, Mat2b, Matn3, Mbd1, Mbd5, Mbd6, Mboat4, Mbtps1, Mcfd2, Mcrs1, Mdga1, Mdga2, Mdh2, Mdm4, Me2, Megf11, Meltf, Men1, Mepe, Mettl21a, Mettl22, Mfge8, Mgat1, Mgat2, Mgat3, Mgat4a, Mgat4b, Mgat4c, Mgat5, Mgat5b, Mia2, Mia3, Mief1, Mitf, Mme, Mmp1b, Mmp2, Mmrn1, Mmrn2, Mpdu1, Mpi, Mrpl1, Mrpl10, Mrpl11, Mrpl12, Mrpl13, Mrpl14, Mrpl15, Mrpl16, Mrpl17, Mrpl19, Mrpl2, Mrpl21, Mrpl22, Mrpl23, Mrpl24, Mrpl27, Mrpl28, Mrpl3, Mrpl30, Mrpl32, Mrpl33, Mrpl34, Mrpl35, Mrpl36, Mrpl37, Mrpl38, Mrpl39, Mrpl4, Mrpl40, Mrpl41, Mrpl42, Mrpl43, Mrpl45, Mrpl46, Mrpl48, Mrpl49, Mrpl50, Mrpl51, Mrpl54, Mrpl55, Mrpl58, Mrpl9, Mrps10, Mrps12, Mrps15, Mrps18a, Mrps18b, Mrps2, Mrps21, Mrps22, Mrps23, Mrps24, Mrps25, Mrps26, Mrps27, Mrps30, Mrps31, Mrps33, Mrps35, Mrps5, Mrps7, Mrrf, Mrtfa, Msln, Msra, Msrb1, Msrb2, Msrb3, Mta1, Mtrf1, Mtrf1l, Muc13, Muc15, Muc19, Muc4, Muc5b, Muc6, Mul1, Mvd, Mxra8, Myc, Mysm1, ND1, ND2, ND3, ND4, ND4L, ND5, ND6, Nadk2, Nagk, Nanp, Nans, Napa, Napb, Napg, Napsa, Ndc1, Ndufab1, Ndufs1, Ndufs3, Ndufv1, Ndufv3, Nedd8, Negr1, Nemf, Neu1, Neu2, Neu3, Neu4, Nfe2l2, Nfkbia, Nfrkb, Nfu1, Ngly1, Nlrp3, Nod1, Nod2, Nop58, Notum, Npl, Nploc4, Npm1, Nr1h2, Nr1h3, Nr1h4, Nr1i2, Nr3c1, Nr3c2, Nr5a1, Nr5a2, Nrip1, Nrn1, Nsf, Nsmce1, Nsmce2, Nsmce4a, Ntm, Nub1, Nucb1, Nudt14, Nup107, Nup133, Nup153, Nup155, Nup160, Nup188, Nup205, Nup210, Nup214, Nup35, Nup37, Nup42, Nup43, Nup50, Nup54, Nup58, Nup62, Nup85, Nup88, Nup93, Nup98, Nus1, O88321, Obsl1, Ogdh, Ogfod1, Ogt, Opcml, Otoa, Otub1, Otub2, Otud3, Otud7a, Otud7b, Otulin, Oxa1l, Oxct1, Oxsm, P2ry2, P4hb, Pabpc1, Paf1, Pappa, Pappa2, Park7, Parp1, Pccb, Pcmt1, Pcna, Pcsk1, Pcsk9, Pdcl, Pdhb, Pdia3, Pdia6, Pdk1, Pelo, Penk, Pex10, Pex12, Pex13, Pex14, Pex2, Pex5, Pgap1, Pgm3, Pgr, Phc1, Phc2, Phc3, Pias1, Pias2, Pias3, Pias4, Piga, Pigb, Pigc, Pigf, Pigg, Pigh, Pigl, Pigm, Pign, Pigp, Pigq, Pigs, Pigt, Pigu, Pigv, Pigw, Pigx, Plaur, Plet1, Plg, Pml, Pmm2, Pmpca, Pnpla2, Pofut2, Pofut3, Pofut4, Polb, Pom121, Pomc, Pomgnt1, Pomgnt2, Pomk, Pomt1, Pomt2, Ppa1, Ppa2, Ppara, Ppp6c, Ppp6r3, Preb, Prkaca, Prkcsh, Prkdc, Prkn, Prmt3, Prnd, Proc, Pros1, Proz, Prss21, Prss23, Prss41, Psca, Psg29, Psgb1, Psma1, Psma2, Psma3, Psma4, Psma5, Psma6, Psma7, Psmb1, Psmb10, Psmb2, Psmb3, Psmb4, Psmb5, Psmb6, Psmb6l1, Psmb7, Psmb8, Psmb9, Psmc1, Psmc2, Psmc3, Psmc4, Psmc5, Psmd1, Psmd10, Psmd11, Psmd12, Psmd13, Psmd2, Psmd5, Psmd6, Psmd7, Psmd8, Psme1, Psme2, Psmg1, Psmg3, Psmg4, Ptcd3, Pten, Ptp4a2, Q3B7V5, Q3B8R7, Q3T1J4, Q4G067, Q4KLH7, Q4QQS6, Q4V8E2, Q5M7T7, Q5RK25, Q5U2Z4, Q5XI86, Q5XIE4, Q5XIP2, Q6AXR1, Q6AYA4, Q6P685, Q6ZXC7, Q99NH5, Qsox1, Qtgal, Rab10, Rab11a, Rab11b, Rab12, Rab13, Rab14, Rab15, Rab17, Rab18, Rab19, Rab1a, Rab1b, Rab20, Rab21, Rab23, Rab26, Rab27a, Rab27b, Rab29, Rab2a, Rab31, Rab33a, Rab33b, Rab34, Rab35, Rab36, Rab37, Rab38, Rab39a, Rab3a, Rab3b, Rab3c, Rab3d, Rab40b, Rab43, Rab44, Rab4a, Rab4b, Rab5a, Rab5b, Rab5c, Rab6a, Rab6b, Rab7a, Rab7b, Rab8a, Rab8b, Rab9a, Rab9b, Rabggta, Rabggtb, Rad18, Rad23a, Rad23b, Rad52, Rae1, Ranbp2, Rangap1, Rara, Rbbp5, Rbbp7, Rbx1, Rccd1, Rce1, Rcn1, Reck, Rela, Ren, Renbp, Rgs7, Rgs9, Rhoa, Rig1, Ring1, Riox1, Riox2, Ripk1, Ripk2, Rnf123, Rnf128, Rnf144a, Rnf146, Rnf152, Rnf168, Rnf181, Rnf2, Rnf20, Rnf40, Rpa1, Rpl10, Rpl10a, Rpl11, Rpl12, Rpl12-ps1, Rpl13, Rpl13a, Rpl14, Rpl15, Rpl17, Rpl18, Rpl18a, Rpl19, Rpl22, Rpl23, Rpl23a, Rpl24, Rpl26, Rpl27, Rpl27a, Rpl28, Rpl29, Rpl3, Rpl30, Rpl31, Rpl31l15, Rpl32, Rpl34, Rpl35, Rpl35al8, Rpl36, Rpl36a, Rpl36al-ps5, Rpl36l3, Rpl36l5, Rpl37, Rpl37l4, Rpl38, Rpl39, Rpl39l1, Rpl3l, Rpl4, Rpl5, Rpl6, Rpl7, Rpl8, Rpl9, Rplp0, Rplp1, Rplp2, Rps10, Rps11, Rps13, Rps14, Rps15, Rps15a, Rps16, Rps17, Rps18, Rps19, Rps2, Rps20, Rps21, Rps23, Rps24, Rps25, Rps26, Rps26l6, Rps27, Rps27a, Rps27l, Rps28, Rps29, Rps3, Rps3a, Rps4x, Rps4x-ps13, Rps5, Rps6, Rps7, Rps7-ps23, Rps8, Rps9, Rpsa, Rraga, Rtn4rl2, Ruvbl1, Rxra, Sae1, Safb, Sar1b, Satb1, Satb2, Sbspon, Scfd1, Scg2, Scg3, Sdc2, Sec11a, Sec11c, Sec13, Sec16a, Sec16b, Sec22a, Sec23a, Sec23ip, Sec24a, Sec24b, Sec24c, Sec24d, Sec31a, Sec31b, Sema5a, Sema5b, Senp1, Senp2, Senp5, Senp5l1, Senp8, Serpina1, Serpina10, Serpinc1, Serpind1, Sftpa1, Sftpb, Sftpc, Sftpd, Shmt2, Shprh, Siah2, Sin3a, Skic8, Skp1, Slc17a5, Slc25a5, Slc30a5, Slc30a8, Slc34a1, Slc34a2, Slc35a1, Slc35a4, Slc35c1, Smad1, Smad2, Smad3, Smad4, Smad7, Smc1a, Smc3, Smc5, Smc6, Smurf2, Snx3, Socs2, Socs3, Socs5, Socs6, Sp100, Sp140, Sp3, Spaca4, Sparcl1, Spcs1, Spcs2, Spcs3, Spg7, Sphk1, Spon1, Spon2, Spp1, Spp2, Sprn, Spsb2, Spsb3, Spsb4, Spta1, Sptan1, Sptb, Sptbn1, Sptbn2, Sptbn4, Sptbn5, Srd5a3, Srp14, Srp19, Srp54a, Srp68, Srp9, Ssbp1, Sspo, St3gal1, St3gal2, St3gal3, St3gal4, St3gal5, St3gal6, St6gal1, St6gal2, St6galnac1, St6galnac2, St6galnac3, St6galnac5, St8sia1, St8sia2, St8sia3, St8sia4, St8sia5, Stag1, Stag2, Stam, Stam2, Stambp, Stambpl1, Star, Stc2, Sts, Stx17, Stx5, Suclg2, Suds3, Sumf1, Sumo1, Sumo2, Sumo3, Suz12, Tab1, Tada2b, Tada3, Taf9b, Tcf25, Tcp1, Tdg, Tecta, Tectb, Tex101, Tf, Tfam, Tfap2c, Tfg, Tfpt, Tgfa, Tgfbr1, Tgoln2, Thbs1, Thbs2, Thra, Thrb, Thsd1, Thsd4, Thsd7a, Thsd7b, Thy1, Timp1, Tmed10, Tmed2, Tmed3, Tmed7, Tmed9, Tmem115, Tmem132a, Tnc, Tnip1, Tnip2, Tnip3, Tnks, Tnks2, Tomm20, Tomm70, Top1, Top1mt, Top2a, Top2b, Tp53, Tp53bp1, Tpr, Tpst1, Tpst2, Traf2, Traf3, Traf6, Trappc1, Trappc10, Trappc2, Trappc2l, Trappc3, Trappc4, Trappc5, Trappc6a, Trappc6b, Trappc9, Trim27, Trim28, Trip4, Tshb, Ttf1, Ttll10, Ttll11, Ttll12, Ttll13, Ttll2, Ttll3, Ttll4, Ttll5, Ttll6, Ttll7, Ttll8, Ttll9, Tulp4, Twnk, Txn1, Uap1, Uba1, Uba2, Uba52, Uba6, Ubb, Ubc, Ubd, Ube2a, Ube2b, Ube2c, Ube2d1, Ube2d2, Ube2d3, Ube2e1, Ube2e3, Ube2f, Ube2g1, Ube2g2, Ube2i, Ube2k, Ube2l3, Ube2n, Ube2r2, Ube2s, Ube2t, Ube2v2, Ube2w, Ube2wl1, Ube2z, Ubxn1, Ubxn7, Uchl1, Uchl3, Uchl5, Ufd1, Uhrf2, Uimc1, Umod, Uqcrc2, Uqcrq, Uso1, Usp10, Usp11, Usp12, Usp13, Usp14, Usp15, Usp16, Usp17la, Usp18, Usp19, Usp2, Usp20, Usp21, Usp22, Usp24, Usp25, Usp26, Usp28, Usp29, Usp3, Usp30, Usp33, Usp34, Usp37, Usp4, Usp42, Usp44, Usp47, Usp48, Usp5, Usp7, Usp8, Usp9x, Vcan, Vcp, Vcpip1, Vdac1, Vdac2, Vdac3, Vdr, Vgf, Vhl, Vnn1, Vwa1, Wac, Wdr20, Wdr48, Wdr5, Wdtc1, Wfs1, Xpc, Xpnpep2, Xrcc4, Yjefn3, Ykt6, Yod1, Yy1, Zbtb16, Zbtb35, Zc3h15, Zdhhc2, Zfp598, Zranb1